Organism: Molothrus ater. Proteins placed by automatic annotation (unreviewed entries).

Other members. Genes: Acac (MOLATE_R14049, A0A7L3VUN7)

Pathway: malonyl-CoA biosynthesis (lipid metabolism) in Molothrus ater.
